Regulon: KN539346.1_FG001 targets
Species: Oryza longistaminata
Database: PlantRegMap
Method: promoter scan with the factor's binding motif, no further support

Genes with the motif in their promoter (1540):
KN538949.1_FG008, KN540541.1_FG010, KN539009.1_FG007, KN539381.1_FG005, KN539089.1_FG007, KN539008.1_FG001, KN539226.1_FG001, KN538681.1_FG101, KN540329.1_FG001, KN542600.1_FG001, KN539628.1_FG010, KN540322.1_FG001, AMDW01044962.1_FG001, KN540090.1_FG007, KN542824.1_FG002, KN538810.1_FG008, KN539871.1_FG002, KN538934.1_FG002, KN539896.1_FG005, KN539065.1_FG001, KN538707.1_FG031, KN539899.1_FG003, KN538870.1_FG027, KN540599.1_FG001, KN538771.1_FG014,
KN539180.1_FG002, KN539424.1_FG015, KN540297.1_FG002, KN538766.1_FG019, KN538737.1_FG009, KN538785.1_FG016, KN543505.1_FG002, KN538792.1_FG007, KN539171.1_FG008, KN541670.1_FG002, KN539966.1_FG004, KN542717.1_FG001, KN540483.1_FG001, KN541602.1_FG004, KN539435.1_FG006, KN539996.1_FG005, KN538967.1_FG017, KN539622.1_FG010, KN539205.1_FG004, KN538721.1_FG015, KN539101.1_FG006, KN538884.1_FG020, KN540457.1_FG007, KN538802.1_FG004, KN538733.1_FG007,
KN540904.1_FG006, KN539746.1_FG006, KN540916.1_FG003, KN538815.1_FG036, KN540606.1_FG001, KN541762.1_FG002, AMDW01077629.1_FG001, KN539837.1_FG003, KN539314.1_FG006, KN538818.1_FG004, KN538696.1_FG010, KN542070.1_FG002, AMDW01039424.1_FG001, KN538836.1_FG005, KN539224.1_FG005, KN538906.1_FG007, AMDW01040487.1_FG001, KN538731.1_FG004, KN538780.1_FG018, KN538865.1_FG001, KN539870.1_FG003, KN539662.1_FG002, KN539189.1_FG007, KN538738.1_FG026, KN539761.1_FG005,
KN541499.1_FG003, KN538878.1_FG014, KN541210.1_FG003, KN538694.1_FG004, KN539545.1_FG007, KN538736.1_FG016, KN539298.1_FG012, KN539173.1_FG012, KN541093.1_FG001, KN540932.1_FG002, KN539066.1_FG009, KN539336.1_FG010, KN539627.1_FG008, KN539882.1_FG002, KN539467.1_FG002, KN539076.1_FG011, KN541470.1_FG001, KN539880.1_FG002, KN538988.1_FG006, KN542800.1_FG001, KN541683.1_FG002, KN539387.1_FG013, KN538732.1_FG004, KN539832.1_FG005, KN539542.1_FG004,
KN539454.1_FG005, KN540715.1_FG003, KN538682.1_FG195, AMDW01037034.1_FG001, KN539051.1_FG003, AMDW01040865.1_FG001, KN541019.1_FG002, KN540906.1_FG003, KN538814.1_FG011, KN538761.1_FG007, KN539274.1_FG001, KN538966.1_FG001, KN541384.1_FG002, KN538909.1_FG007, KN540675.1_FG001, KN539437.1_FG008, AMDW01038804.1_FG001, KN538878.1_FG030, KN540034.1_FG002, KN539427.1_FG011, KN539731.1_FG006, KN538754.1_FG036, KN540618.1_FG003, KN539165.1_FG013, KN539692.1_FG008,
KN538907.1_FG003, KN538818.1_FG015, KN539302.1_FG021, KN539788.1_FG002, KN538890.1_FG034, KN539685.1_FG001, KN538795.1_FG037, KN539673.1_FG009, KN538682.1_FG126, KN538687.1_FG138, KN538774.1_FG046, KN539015.1_FG016, KN539813.1_FG004, KN539156.1_FG006, KN540179.1_FG001, KN538861.1_FG001, KN538681.1_FG302, KN539880.1_FG005, KN538748.1_FG035, KN539158.1_FG010, AMDW01038616.1_FG001, KN541173.1_FG003, KN541053.1_FG001, KN538736.1_FG019, KN539302.1_FG019,
KN538962.1_FG005, KN539002.1_FG001, KN538770.1_FG031, KN538873.1_FG004, KN538817.1_FG041, KN539860.1_FG001, KN539064.1_FG006, KN539041.1_FG001, KN539123.1_FG004, KN538738.1_FG032, KN540255.1_FG006, KN538713.1_FG017, KN539456.1_FG006, KN539755.1_FG006, KN539431.1_FG008, AMDW01040531.1_FG001, KN539864.1_FG003, KN540531.1_FG003, KN539059.1_FG009, KN539222.1_FG003, KN538694.1_FG005, KN538912.1_FG006, KN540271.1_FG005, KN540625.1_FG006, KN539029.1_FG010,
KN539966.1_FG002, KN542972.1_FG001, KN538722.1_FG010, KN541121.1_FG001, KN541084.1_FG004, KN538750.1_FG005, KN541230.1_FG004, KN540847.1_FG001, KN539196.1_FG010, KN538681.1_FG309, KN541204.1_FG001, KN538717.1_FG007, KN539593.1_FG004, KN539130.1_FG009, KN539460.1_FG003, KN538969.1_FG001, KN540551.1_FG007, KN538815.1_FG008, KN539067.1_FG014, KN538950.1_FG005, KN541509.1_FG004, KN540285.1_FG004, KN540914.1_FG001, KN539556.1_FG005, KN538761.1_FG042,
KN539340.1_FG005, KN539100.1_FG011, KN543026.1_FG001, KN542377.1_FG002, KN539143.1_FG014, KN540443.1_FG003, KN538694.1_FG011, KN539692.1_FG006, AMDW01083503.1_FG001, KN538681.1_FG135, KN538829.1_FG007, KN538684.1_FG056, KN539734.1_FG002, KN538770.1_FG045, KN541841.1_FG001, KN538834.1_FG015, KN538724.1_FG042, KN538683.1_FG173, KN539790.1_FG007, KN542190.1_FG001, KN538730.1_FG002, KN538763.1_FG004, KN538761.1_FG031, KN539124.1_FG006, KN539679.1_FG002,
KN542294.1_FG001, AMDW01039699.1_FG001, KN539203.1_FG002, KN539300.1_FG006, KN540405.1_FG002, KN541024.1_FG003, KN539331.1_FG006, KN539429.1_FG011, KN539022.1_FG013, KN539234.1_FG012, KN538970.1_FG012, KN539469.1_FG008, KN539622.1_FG006, KN539236.1_FG003, KN540179.1_FG003, KN541046.1_FG002, KN539660.1_FG007, KN542034.1_FG001, KN539267.1_FG014, KN538733.1_FG057, AMDW01038863.1_FG001, KN539149.1_FG004, KN538820.1_FG002, KN540720.1_FG003, KN539701.1_FG007,
KN539123.1_FG017, KN539575.1_FG009, KN540239.1_FG002, KN541785.1_FG001, KN538936.1_FG003, KN538784.1_FG028, KN539721.1_FG003, KN541230.1_FG003, KN539091.1_FG005, KN542023.1_FG001, KN538736.1_FG045, KN539740.1_FG001, KN538731.1_FG060, KN539678.1_FG007, KN538838.1_FG005, KN538839.1_FG021, KN539969.1_FG006, KN539322.1_FG007, KN538753.1_FG012, KN541532.1_FG005, KN541209.1_FG010, KN540463.1_FG003, KN538759.1_FG023, AMDW01055030.1_FG001, KN539503.1_FG003,
KN538681.1_FG103, KN541737.1_FG002, KN538805.1_FG038, KN539545.1_FG013, KN538814.1_FG013, KN538683.1_FG142, KN539012.1_FG003, KN544365.1_FG001, KN539280.1_FG004, KN546574.1_FG001, KN541582.1_FG001, KN538890.1_FG013, KN538983.1_FG019, KN541628.1_FG001, KN539902.1_FG008, KN538816.1_FG001, KN538702.1_FG014, KN539060.1_FG012, KN542466.1_FG001, KN539771.1_FG001, KN538869.1_FG040, AMDW01038816.1_FG001, KN539437.1_FG005, KN540466.1_FG007, KN539016.1_FG014,
KN539864.1_FG006, KN539152.1_FG003, KN538682.1_FG251, KN540732.1_FG001, KN540732.1_FG002, KN538811.1_FG037, AMDW01034593.1_FG001, KN538681.1_FG012, KN539153.1_FG005, KN538816.1_FG004, KN539528.1_FG011, KN539859.1_FG001, KN538691.1_FG143, KN538863.1_FG007, KN538713.1_FG101, KN540142.1_FG004, AMDW01055087.1_FG001, KN539502.1_FG003, KN539404.1_FG001, KN538700.1_FG005, KN538788.1_FG024, KN538862.1_FG037, KN539142.1_FG010, KN539195.1_FG008, KN542205.1_FG001,
KN539195.1_FG018, KN539974.1_FG001, KN539578.1_FG010, KN542816.1_FG001, KN539422.1_FG002, KN538894.1_FG006, KN538795.1_FG039, KN539191.1_FG005, KN539015.1_FG015, KN538726.1_FG042, KN540015.1_FG002, KN538817.1_FG002, KN540640.1_FG003, KN539094.1_FG005, KN541149.1_FG003, KN539142.1_FG007, KN540729.1_FG003, KN538704.1_FG011, KN539553.1_FG010, KN539398.1_FG007, KN538895.1_FG005, KN539534.1_FG004, AMDW01070458.1_FG001, KN538751.1_FG060, KN538719.1_FG047,
KN545063.1_FG001, AMDW01129544.1_FG001, KN541287.1_FG003, KN541910.1_FG004, KN538801.1_FG025, KN539480.1_FG003, KN539252.1_FG007, KN539625.1_FG006, KN538947.1_FG006, KN540275.1_FG003, KN540130.1_FG004, KN538745.1_FG029, KN538844.1_FG030, KN539520.1_FG005, KN538752.1_FG062, KN538743.1_FG007, KN540156.1_FG001, KN539341.1_FG010, KN540848.1_FG003, AMDW01038397.1_FG001, KN543160.1_FG001, KN539470.1_FG001, KN541801.1_FG002, KN539091.1_FG015, KN538951.1_FG002,
KN540251.1_FG002, KN538756.1_FG049, KN540803.1_FG001, KN544986.1_FG001, AMDW01040816.1_FG001, KN543639.1_FG001, KN538687.1_FG196, KN538683.1_FG002, KN539470.1_FG002, KN540810.1_FG004, KN538726.1_FG035, KN542718.1_FG002, KN538684.1_FG055, KN538986.1_FG005, KN540574.1_FG001, KN538696.1_FG046, KN539591.1_FG005, KN539753.1_FG004, KN539492.1_FG004, KN539013.1_FG019, KN540160.1_FG001, KN538890.1_FG002, KN539763.1_FG002, KN539608.1_FG007, KN539623.1_FG002,
KN540135.1_FG007, KN542618.1_FG003, KN539088.1_FG016, KN539523.1_FG001, KN542438.1_FG003, KN539387.1_FG009, KN539429.1_FG004, KN539249.1_FG004, KN538696.1_FG018, KN539426.1_FG003, KN538705.1_FG001, KN538777.1_FG002, KN539244.1_FG009, KN538718.1_FG059, KN538781.1_FG047, KN541574.1_FG001, KN540415.1_FG001, KN539114.1_FG014, KN540377.1_FG004, KN539690.1_FG002, KN542412.1_FG002, KN539075.1_FG002, KN539172.1_FG001, KN538681.1_FG138, KN539751.1_FG003,
KN538717.1_FG089, AMDW01040945.1_FG001, KN538721.1_FG002, KN540648.1_FG001, KN539911.1_FG001, KN542356.1_FG003, KN538706.1_FG008, KN540164.1_FG002, KN539351.1_FG008, KN540043.1_FG006, KN538767.1_FG036, KN541453.1_FG002, KN542775.1_FG001, KN538787.1_FG011, KN540115.1_FG004, KN541521.1_FG002, AMDW01076817.1_FG001, KN539337.1_FG006, KN540962.1_FG002, KN539661.1_FG005, KN538707.1_FG050, KN541016.1_FG002, KN540086.1_FG004, KN538838.1_FG006, KN539180.1_FG015,
KN540345.1_FG004, KN542179.1_FG001, KN538733.1_FG054, KN546148.1_FG001, KN539163.1_FG001, KN539531.1_FG003, KN538691.1_FG061, KN542130.1_FG001, AMDW01040223.1_FG001, KN539135.1_FG003, KN539779.1_FG006, KN539065.1_FG008, KN538837.1_FG011, KN539766.1_FG002, KN542169.1_FG002, KN539528.1_FG003, KN540023.1_FG005, AMDW01056916.1_FG001, KN539956.1_FG008, AMDW01039701.1_FG001, KN540063.1_FG006, KN538849.1_FG001, KN539873.1_FG002, KN538919.1_FG027, KN538876.1_FG006,
KN541021.1_FG004, KN538800.1_FG007, KN539018.1_FG003, KN539421.1_FG001, KN539160.1_FG005, KN543433.1_FG001, KN539374.1_FG005, KN539218.1_FG003, KN538727.1_FG009, KN538938.1_FG016, KN539955.1_FG006, KN541729.1_FG001, KN538863.1_FG034, KN539263.1_FG006, KN540346.1_FG001, KN542908.1_FG001, KN539900.1_FG004, KN539708.1_FG003, KN538938.1_FG002, KN538978.1_FG014, KN540422.1_FG005, KN538715.1_FG056, KN538790.1_FG013, KN540688.1_FG005, KN539729.1_FG001,
KN542682.1_FG001, KN540281.1_FG003, KN538752.1_FG071, KN540485.1_FG004, KN539175.1_FG009, KN539327.1_FG015, KN540797.1_FG003, KN539374.1_FG007, KN539304.1_FG008, AMDW01020961.1_FG001, KN539026.1_FG008, KN538687.1_FG055, KN539195.1_FG020, KN538737.1_FG003, KN538934.1_FG013, KN541101.1_FG003, KN539954.1_FG002, KN539786.1_FG002, KN540208.1_FG001, KN538880.1_FG001, KN540725.1_FG003, KN541844.1_FG002, KN540553.1_FG002, KN541474.1_FG002, KN540701.1_FG001,
KN538776.1_FG012, KN539553.1_FG007, KN540607.1_FG003, KN540991.1_FG002, KN539737.1_FG013, KN539281.1_FG005, KN538722.1_FG038, KN538740.1_FG011, KN539754.1_FG005, KN541169.1_FG001, KN539186.1_FG013, KN539411.1_FG006, KN539521.1_FG005, KN539621.1_FG001, KN539067.1_FG010, KN542430.1_FG001, KN538982.1_FG002, KN538807.1_FG058, KN538954.1_FG007, KN540804.1_FG004, KN538719.1_FG079, KN538827.1_FG032, KN540100.1_FG001, KN538778.1_FG005, KN539086.1_FG001,
KN539270.1_FG005, AMDW01038897.1_FG001, KN539093.1_FG007, KN539817.1_FG005, KN539842.1_FG001, KN538927.1_FG013, KN540143.1_FG002, KN540098.1_FG002, KN538708.1_FG004, KN539008.1_FG007, KN539053.1_FG001, KN540924.1_FG001, KN538779.1_FG020, KN539347.1_FG007, KN538948.1_FG013, KN541535.1_FG001, KN539117.1_FG013, KN539136.1_FG006, KN538712.1_FG057, KN544054.1_FG001, AMDW01040755.1_FG001, KN539150.1_FG006, KN538740.1_FG051, KN540658.1_FG001, KN538981.1_FG001,
KN538926.1_FG011, KN539147.1_FG002, KN540656.1_FG001, KN541607.1_FG003, KN540026.1_FG007, KN538814.1_FG001, AMDW01025096.1_FG001, KN540952.1_FG001, KN539707.1_FG013, KN538892.1_FG004, KN538732.1_FG032, KN538715.1_FG013, KN541525.1_FG004, KN541157.1_FG002, KN538884.1_FG016, KN538801.1_FG030, KN541950.1_FG004, KN543144.1_FG002, KN541251.1_FG002, KN538831.1_FG012, KN539133.1_FG003, KN540540.1_FG006, KN538955.1_FG008, KN540667.1_FG002, KN538725.1_FG001,
KN539499.1_FG002, KN538913.1_FG008, KN542356.1_FG002, KN538860.1_FG020, KN539277.1_FG014, KN540484.1_FG005, KN539416.1_FG008, KN542653.1_FG002, KN544541.1_FG001, KN542011.1_FG002, KN538781.1_FG007, KN539297.1_FG015, KN540563.1_FG001, KN538718.1_FG111, KN541844.1_FG001, KN538730.1_FG031, KN540620.1_FG006, KN538742.1_FG050, KN540011.1_FG002, KN538688.1_FG043, KN539928.1_FG004, KN539097.1_FG013, KN539163.1_FG009, KN543300.1_FG001, KN539355.1_FG006,
KN542234.1_FG002, KN538685.1_FG074, KN539001.1_FG015, KN542536.1_FG001, KN539104.1_FG014, KN540358.1_FG004, KN539198.1_FG004, KN538693.1_FG137, KN539255.1_FG003, KN539282.1_FG007, KN542673.1_FG001, KN539232.1_FG013, KN539981.1_FG005, KN540443.1_FG001, KN540064.1_FG001, KN539150.1_FG001, KN543423.1_FG001, KN542062.1_FG002, KN541064.1_FG003, KN539976.1_FG007, KN538714.1_FG009, KN540074.1_FG003, KN538999.1_FG007, AMDW01067191.1_FG001, KN538997.1_FG010,
KN538987.1_FG003, KN538886.1_FG005, AMDW01071848.1_FG001, KN538754.1_FG007, KN538784.1_FG008, KN542760.1_FG001, KN539190.1_FG003, KN541519.1_FG003, KN543579.1_FG001, KN540176.1_FG003, KN540811.1_FG001, KN538978.1_FG018, KN538907.1_FG008, KN541280.1_FG002, KN538709.1_FG055, KN540088.1_FG006, KN540024.1_FG002, KN538740.1_FG008, KN539813.1_FG003, KN539417.1_FG003, KN538908.1_FG003, KN540516.1_FG005, KN538700.1_FG003, KN538839.1_FG004, KN544427.1_FG001,
KN538839.1_FG023, KN538686.1_FG174, KN538723.1_FG098, KN540256.1_FG009, KN539427.1_FG014, KN540174.1_FG003, KN540138.1_FG001, KN539122.1_FG003, KN538736.1_FG052, KN539245.1_FG004, KN538869.1_FG001, KN541982.1_FG001, KN539669.1_FG003, KN538697.1_FG047, KN538794.1_FG001, KN539364.1_FG013, KN539575.1_FG003, KN540103.1_FG002, KN539401.1_FG003, KN538762.1_FG038, KN538868.1_FG014, KN540669.1_FG003, KN540397.1_FG001, KN539219.1_FG008, KN538964.1_FG003,
KN539712.1_FG009, KN539210.1_FG002, KN538806.1_FG049, KN538777.1_FG008, KN539581.1_FG005, KN539722.1_FG002, KN538937.1_FG007, KN542354.1_FG002, KN540148.1_FG006, KN538993.1_FG006, KN539574.1_FG007, KN538962.1_FG008, KN540842.1_FG001, KN540427.1_FG004, KN540452.1_FG004, KN539792.1_FG002, KN538714.1_FG037, KN538695.1_FG016, KN539510.1_FG010, KN540025.1_FG003, KN539542.1_FG006, KN540827.1_FG002, KN539152.1_FG007, KN538793.1_FG003, KN538718.1_FG104,
KN539949.1_FG009, KN539908.1_FG001, AMDW01040770.1_FG001, KN540023.1_FG002, KN539054.1_FG006, KN544445.1_FG001, KN541435.1_FG001, KN538920.1_FG028, KN540402.1_FG003, KN538684.1_FG052, KN539491.1_FG002, KN543182.1_FG002, KN539483.1_FG009, KN538969.1_FG022, KN543488.1_FG001, KN540294.1_FG001, KN539348.1_FG008, KN539785.1_FG004, KN539177.1_FG005, KN539134.1_FG002, KN538800.1_FG033, KN539879.1_FG005, KN539152.1_FG010, AMDW01040888.1_FG001, KN540640.1_FG002,
KN539840.1_FG001, KN538950.1_FG016, KN538697.1_FG052, KN540894.1_FG003, KN538799.1_FG030, KN542857.1_FG001, KN538885.1_FG007, KN541380.1_FG002, KN538949.1_FG013, KN538707.1_FG009, KN543352.1_FG001, KN540881.1_FG003, KN540338.1_FG003, AMDW01022864.1_FG001, AMDW01059274.1_FG001, KN538821.1_FG046, KN539270.1_FG003, KN539505.1_FG004, KN540135.1_FG005, KN540477.1_FG007, KN540665.1_FG001, KN542427.1_FG001, KN540211.1_FG006, KN538830.1_FG015, KN540097.1_FG003,
KN539392.1_FG009, KN540253.1_FG003, KN539507.1_FG003, KN540959.1_FG002, KN538812.1_FG010, KN540325.1_FG005, KN540524.1_FG002, AMDW01039071.1_FG001, KN546281.1_FG001, KN541113.1_FG003, KN538695.1_FG013, KN538917.1_FG001, KN540672.1_FG001, KN539593.1_FG011, KN539397.1_FG006, KN538853.1_FG041, KN538883.1_FG005, KN539735.1_FG002, KN538831.1_FG020, KN540273.1_FG002, KN539697.1_FG006, KN539929.1_FG007, KN539247.1_FG003, KN538720.1_FG011, KN540011.1_FG006,
KN539100.1_FG015, KN539949.1_FG011, KN539251.1_FG010, KN541128.1_FG004, KN544803.1_FG001, KN540540.1_FG001, KN539283.1_FG013, AMDW01039917.1_FG001, KN542223.1_FG003, KN538686.1_FG001, KN542542.1_FG001, KN539161.1_FG008, KN539310.1_FG011, KN538690.1_FG091, KN540971.1_FG003, KN538722.1_FG002, KN540909.1_FG001, KN538945.1_FG011, KN539073.1_FG008, KN538758.1_FG017, KN538821.1_FG032, KN540278.1_FG003, KN542689.1_FG001, KN540274.1_FG004, KN539489.1_FG003,
KN539751.1_FG001, KN541738.1_FG002, KN539015.1_FG002, KN538824.1_FG021, KN540225.1_FG005, KN539822.1_FG010, KN539564.1_FG005, KN539096.1_FG004, KN539175.1_FG013, KN544550.1_FG001, KN539600.1_FG008, KN539275.1_FG007, KN539172.1_FG009, KN541412.1_FG001, KN538893.1_FG044, KN541172.1_FG002, KN540265.1_FG002, KN538701.1_FG060, KN540432.1_FG004, KN539483.1_FG001, KN540438.1_FG001, KN543129.1_FG002, KN538927.1_FG010, KN539434.1_FG003, KN540497.1_FG001,
KN539025.1_FG021, KN539528.1_FG006, KN539494.1_FG002, KN539386.1_FG008, KN539473.1_FG008, KN540953.1_FG001, AMDW01054475.1_FG001, KN539330.1_FG006, KN539991.1_FG010, KN538697.1_FG004, KN539001.1_FG004, KN538897.1_FG024, KN538708.1_FG086, KN539415.1_FG012, KN539292.1_FG009, KN538963.1_FG017, KN538787.1_FG004, KN538991.1_FG014, KN539435.1_FG012, KN540659.1_FG001, KN540988.1_FG002, KN539117.1_FG015, KN539614.1_FG002, KN539538.1_FG004, KN539639.1_FG006,
KN538998.1_FG008, KN538741.1_FG005, KN539787.1_FG003, KN540221.1_FG002, KN538744.1_FG007, KN538928.1_FG014, KN539684.1_FG003, KN539515.1_FG001, KN540741.1_FG003, KN538712.1_FG102, KN539477.1_FG010, KN538699.1_FG014, AMDW01040786.1_FG001, AMDW01036873.1_FG001, AMDW01052677.1_FG001, KN538812.1_FG041, KN542222.1_FG003, KN539084.1_FG007, KN540315.1_FG001, KN538691.1_FG002, KN538751.1_FG045, KN538891.1_FG053, KN539954.1_FG004, KN539239.1_FG007, KN539606.1_FG002,
KN539468.1_FG006, KN540861.1_FG005, KN538894.1_FG018, KN538956.1_FG017, KN538855.1_FG029, KN538869.1_FG044, KN544938.1_FG001, KN539607.1_FG008, KN539162.1_FG002, KN539129.1_FG012, KN540470.1_FG004, KN539494.1_FG005, KN538728.1_FG042, KN540462.1_FG001, AMDW01039634.1_FG001, KN541429.1_FG003, KN539089.1_FG005, KN539174.1_FG011, KN538810.1_FG027, KN542298.1_FG002, KN539199.1_FG002, KN541718.1_FG004, KN539891.1_FG001, KN539374.1_FG010, KN538688.1_FG171,
KN538850.1_FG032, KN538693.1_FG017, KN539538.1_FG002, KN538695.1_FG063, KN538742.1_FG009, KN539027.1_FG001, KN542850.1_FG001, KN538692.1_FG033, KN539100.1_FG005, KN538707.1_FG008, KN539676.1_FG004, KN538757.1_FG011, KN540049.1_FG001, KN538877.1_FG003, KN538698.1_FG029, KN539751.1_FG007, KN540502.1_FG001, KN543093.1_FG001, KN539759.1_FG002, KN538803.1_FG039, KN545059.1_FG001, KN539109.1_FG010, KN540449.1_FG004, KN539814.1_FG003, KN541701.1_FG001,
KN539455.1_FG001, KN538771.1_FG008, KN538708.1_FG012, KN540444.1_FG001, KN539863.1_FG005, KN539643.1_FG006, KN538806.1_FG050, KN539671.1_FG001, KN538785.1_FG005, KN538748.1_FG037, KN538744.1_FG031, AMDW01039993.1_FG001, KN539436.1_FG005, KN539113.1_FG003, KN541003.1_FG001, KN538898.1_FG005, KN539887.1_FG003, KN540221.1_FG003, KN540546.1_FG003, KN538814.1_FG012, KN539429.1_FG001, KN538893.1_FG042, KN539329.1_FG004, KN538895.1_FG003, KN541298.1_FG001,
KN539669.1_FG007, KN538750.1_FG004, KN541711.1_FG002, KN538690.1_FG034, KN540200.1_FG003, KN540603.1_FG004, KN538700.1_FG015, KN538730.1_FG047, KN539454.1_FG012, KN539560.1_FG006, KN540437.1_FG002, KN544820.1_FG001, KN538942.1_FG004, KN539117.1_FG009, KN542138.1_FG002, KN540650.1_FG003, KN538700.1_FG011, KN538804.1_FG006, KN538760.1_FG012, KN541636.1_FG003, KN538809.1_FG005, KN539755.1_FG012, KN538704.1_FG016, KN538692.1_FG003, KN545523.1_FG001,
KN538822.1_FG016, KN539125.1_FG011, KN538742.1_FG008, KN538929.1_FG007, KN541250.1_FG003, KN541031.1_FG002, KN539931.1_FG004, KN539421.1_FG007, KN538893.1_FG041, KN539185.1_FG004, KN538682.1_FG275, AMDW01038592.1_FG001, KN539649.1_FG006, KN538781.1_FG017, AMDW01040539.1_FG001, KN539094.1_FG002, KN539752.1_FG006, KN539109.1_FG018, KN538897.1_FG025, KN539007.1_FG009, KN539688.1_FG005, KN541921.1_FG001, KN538996.1_FG007, KN539177.1_FG002, KN540339.1_FG002,
KN539143.1_FG007, KN538894.1_FG063, KN541713.1_FG002, KN539775.1_FG003, KN541086.1_FG001, KN538681.1_FG165, KN539758.1_FG001, KN539314.1_FG010, KN538986.1_FG024, KN539147.1_FG011, KN539619.1_FG010, KN538727.1_FG050, KN539058.1_FG009, KN538744.1_FG003, KN538776.1_FG041, KN538692.1_FG080, KN538756.1_FG064, KN538756.1_FG002, KN541519.1_FG001, KN539284.1_FG012, KN541061.1_FG002, KN538702.1_FG064, KN538745.1_FG010, KN539362.1_FG003, KN538790.1_FG045,
KN539421.1_FG003, KN538961.1_FG003, KN538681.1_FG053, KN540722.1_FG005, KN542265.1_FG001, KN538712.1_FG003, KN539540.1_FG003, KN539660.1_FG003, KN540568.1_FG001, KN539009.1_FG010, KN538744.1_FG013, KN539267.1_FG006, KN539010.1_FG012, KN541950.1_FG003, KN541060.1_FG001, KN538693.1_FG001, KN538722.1_FG030, KN543601.1_FG001, AMDW01036361.1_FG001, KN540164.1_FG001, KN538736.1_FG021, KN540258.1_FG002, KN539551.1_FG006, KN539031.1_FG022, KN538745.1_FG002,
KN538684.1_FG105, KN542520.1_FG002, KN538971.1_FG002, KN540146.1_FG002, KN541759.1_FG001, KN539299.1_FG001, KN540335.1_FG003, KN539021.1_FG010, AMDW01130375.1_FG001, KN539598.1_FG005, KN538682.1_FG022, KN539658.1_FG005, KN538773.1_FG033, AMDW01038868.1_FG001, KN538724.1_FG008, KN541025.1_FG001, KN539217.1_FG002, KN539506.1_FG008, KN539706.1_FG004, KN538838.1_FG007, KN539095.1_FG005, KN539276.1_FG010, KN539442.1_FG002, KN539012.1_FG005, AMDW01038230.1_FG001,
KN541290.1_FG001, AMDW01033398.1_FG001, KN541107.1_FG001, KN538808.1_FG003, KN539447.1_FG006, KN540299.1_FG002, KN538785.1_FG051, KN542039.1_FG001, KN538965.1_FG007, KN539141.1_FG001, KN541537.1_FG001, KN540029.1_FG006, KN540568.1_FG003, KN539097.1_FG009, KN539429.1_FG005, KN540703.1_FG006, KN539356.1_FG004, KN539461.1_FG005, KN540219.1_FG003, KN539311.1_FG011, KN539523.1_FG007, KN538746.1_FG038, KN538842.1_FG003, KN541620.1_FG002, KN539917.1_FG002,
KN539061.1_FG018, KN539228.1_FG009, KN540330.1_FG005, KN539195.1_FG005, KN538867.1_FG022, KN539493.1_FG002, KN540994.1_FG001, KN546241.1_FG001, KN539516.1_FG004, KN538712.1_FG068, KN539344.1_FG010, KN538711.1_FG001, KN540387.1_FG001, KN539090.1_FG009, KN539265.1_FG009, KN540545.1_FG004, KN539122.1_FG007, KN538871.1_FG008, KN539403.1_FG001, KN541102.1_FG003, KN539772.1_FG010, KN538976.1_FG007, KN538732.1_FG033, AMDW01068119.1_FG001, KN538702.1_FG069,
KN539463.1_FG008, KN539262.1_FG008, KN539086.1_FG015, KN544562.1_FG001, KN542291.1_FG001, KN538682.1_FG122, KN539795.1_FG008, KN539161.1_FG013, KN538702.1_FG080, KN542060.1_FG002, KN539769.1_FG005, KN539486.1_FG006, KN538785.1_FG052, KN539587.1_FG002, KN539723.1_FG005, KN539730.1_FG007, KN539746.1_FG010, KN540035.1_FG003, KN540350.1_FG002, KN539625.1_FG011, KN542692.1_FG001, AMDW01039427.1_FG001, KN539206.1_FG005, KN545101.1_FG001, KN538702.1_FG124,
KN539006.1_FG003, KN539253.1_FG015, KN540760.1_FG001, KN539266.1_FG006, KN538984.1_FG004, KN539350.1_FG001, KN540540.1_FG002, KN541755.1_FG001, KN538809.1_FG015, KN540972.1_FG002, KN544563.1_FG001, KN539465.1_FG008, KN542074.1_FG002, KN538755.1_FG024, KN539097.1_FG008, KN541528.1_FG001, KN538847.1_FG036, KN539115.1_FG006, KN538685.1_FG005, KN538694.1_FG033, KN539310.1_FG003, KN541275.1_FG002, KN540827.1_FG003, KN538833.1_FG055, KN538873.1_FG002,
KN538684.1_FG007, KN538717.1_FG086, KN539872.1_FG001, KN538689.1_FG111, KN539034.1_FG003, KN541308.1_FG002, KN541262.1_FG004, KN539524.1_FG002, KN538829.1_FG005, KN538953.1_FG002, KN539608.1_FG014, KN539089.1_FG002, KN538718.1_FG062, KN539106.1_FG001, KN539692.1_FG005, KN539371.1_FG007, KN540334.1_FG003, KN538777.1_FG022, KN539034.1_FG009, KN538873.1_FG054, KN539814.1_FG010, KN538865.1_FG024, KN539031.1_FG010, KN538980.1_FG007, KN538944.1_FG014,
KN539122.1_FG012, KN539565.1_FG004, KN539958.1_FG008, KN538898.1_FG013, KN539179.1_FG010, KN539449.1_FG002, KN538757.1_FG052, KN539625.1_FG003, KN539453.1_FG010, KN538859.1_FG015, KN540693.1_FG002, KN543747.1_FG001, KN539088.1_FG007, KN539582.1_FG010, KN538710.1_FG056, KN539586.1_FG010, KN539096.1_FG001, KN541014.1_FG003, KN542383.1_FG001, KN539854.1_FG010, KN543750.1_FG001, KN538707.1_FG028, KN539061.1_FG023, KN538918.1_FG004, KN543328.1_FG002,
KN542836.1_FG001, KN540140.1_FG003, KN538807.1_FG043, KN542236.1_FG001, KN540849.1_FG001, KN538715.1_FG051, KN543731.1_FG001, KN538785.1_FG009, KN538688.1_FG109, KN539516.1_FG006, KN538806.1_FG012, KN539782.1_FG003, KN539903.1_FG009, KN539453.1_FG011, KN542733.1_FG002, KN542333.1_FG002, KN539260.1_FG001, KN538860.1_FG019, KN538921.1_FG007, KN539314.1_FG003, KN539032.1_FG001, KN539580.1_FG001, KN538702.1_FG068, KN540345.1_FG007, KN543338.1_FG001,
KN540399.1_FG001, KN538803.1_FG040, KN538723.1_FG104, KN543377.1_FG001, KN539203.1_FG004, AMDW01037173.1_FG001, KN538845.1_FG008, KN538855.1_FG008, KN540059.1_FG001, KN539950.1_FG001, KN539576.1_FG003, KN542288.1_FG001, KN538901.1_FG024, KN538821.1_FG003, KN539518.1_FG005, KN539942.1_FG003, KN541542.1_FG001, KN539892.1_FG002, KN538767.1_FG025, KN538868.1_FG040, KN540647.1_FG003, KN541515.1_FG002, KN539091.1_FG021, KN540867.1_FG001, KN538840.1_FG001,
KN540836.1_FG004, KN539749.1_FG001, KN538902.1_FG010, KN539358.1_FG013, KN542036.1_FG002, KN542929.1_FG002, KN538727.1_FG015, KN540531.1_FG001, KN539387.1_FG003, KN541934.1_FG003, KN539432.1_FG002, KN539016.1_FG004, KN539582.1_FG005, KN538684.1_FG063, KN540330.1_FG004, KN539029.1_FG006, KN539030.1_FG001, KN538760.1_FG003, KN542446.1_FG001, KN541200.1_FG001, KN539001.1_FG007, KN538708.1_FG089, KN538864.1_FG005, KN539172.1_FG004, KN540233.1_FG002,
KN539188.1_FG015, KN539984.1_FG005, KN539490.1_FG003, KN539965.1_FG004, KN542660.1_FG001, KN540737.1_FG003, KN538681.1_FG008, KN538983.1_FG005, KN539113.1_FG002, KN539976.1_FG005, KN538716.1_FG034, KN540935.1_FG002, KN538938.1_FG021, KN538836.1_FG032, KN538950.1_FG018, KN538682.1_FG062, KN538895.1_FG030, KN539584.1_FG008, KN538690.1_FG134, KN540180.1_FG005, KN538890.1_FG011, KN539226.1_FG008, KN539067.1_FG004, KN539443.1_FG005, KN538712.1_FG055,
KN541277.1_FG002, KN538691.1_FG110, KN538745.1_FG087, AMDW01040892.1_FG001, KN538763.1_FG036, KN539528.1_FG014, KN544517.1_FG001, KN541162.1_FG001, KN539753.1_FG008, KN542504.1_FG001, KN539434.1_FG005, KN539165.1_FG001, KN539921.1_FG003, KN538840.1_FG036, KN540761.1_FG003, KN538684.1_FG067, KN540417.1_FG006, KN538897.1_FG011, KN538912.1_FG009, KN539512.1_FG004, KN541830.1_FG001, KN539043.1_FG003, KN540561.1_FG004, KN544352.1_FG001, KN539322.1_FG005,
KN539951.1_FG001, KN539537.1_FG004, KN538873.1_FG013, KN540591.1_FG002, KN538683.1_FG115, KN538896.1_FG022, KN540318.1_FG003, KN539937.1_FG008, KN538778.1_FG049, KN538892.1_FG021, KN539015.1_FG008, KN538778.1_FG004, KN538876.1_FG040, KN539580.1_FG004, KN539910.1_FG005, KN540776.1_FG003, KN540694.1_FG006, KN541834.1_FG003, KN540168.1_FG001, KN539066.1_FG003, KN541823.1_FG001, KN539144.1_FG008, KN543531.1_FG001, AMDW01019661.1_FG001, KN539828.1_FG004,
KN542417.1_FG002, KN538686.1_FG134, KN539090.1_FG003, KN539070.1_FG016, KN543721.1_FG001, KN539119.1_FG012, KN539030.1_FG009, KN539180.1_FG017, KN542342.1_FG001, KN538717.1_FG052, KN538979.1_FG001, AMDW01032634.1_FG001, KN540171.1_FG003, KN540117.1_FG002, KN540393.1_FG003, KN540176.1_FG006, KN543224.1_FG001, KN538740.1_FG065, KN542909.1_FG001, KN539902.1_FG010, KN538931.1_FG007, KN540457.1_FG003, KN539326.1_FG008, KN540305.1_FG004, KN538983.1_FG003,
KN539857.1_FG008, KN538938.1_FG007, KN541252.1_FG002, KN541725.1_FG001, KN539829.1_FG013, KN540622.1_FG001, KN540282.1_FG003, KN540712.1_FG004, KN538696.1_FG014, KN544969.1_FG001, KN542193.1_FG001, KN541606.1_FG002, KN541406.1_FG001, KN538788.1_FG004, KN544579.1_FG001, KN540952.1_FG004, KN541299.1_FG003, KN542826.1_FG001, KN538884.1_FG014, KN540345.1_FG010, KN538797.1_FG013, KN539447.1_FG002, KN539201.1_FG002, KN541185.1_FG004, KN539705.1_FG005,
KN538698.1_FG031, KN539355.1_FG007, KN539353.1_FG011, KN540690.1_FG004, KN538812.1_FG011, KN538715.1_FG055, KN542387.1_FG001, KN540349.1_FG002, KN539496.1_FG002, KN540157.1_FG001, KN542712.1_FG001, KN538760.1_FG038, KN539903.1_FG007, KN540727.1_FG004, KN538751.1_FG020, KN545475.1_FG001, KN538702.1_FG125, KN539757.1_FG001, KN540097.1_FG005, KN539648.1_FG002, KN538744.1_FG005, KN538684.1_FG137, KN539374.1_FG006, KN539372.1_FG006, KN539719.1_FG007,
KN538944.1_FG021, KN540186.1_FG007, KN540543.1_FG003, KN538800.1_FG046, KN540421.1_FG001, KN539813.1_FG008, KN539341.1_FG011, KN539485.1_FG009, KN539429.1_FG013, KN539619.1_FG008, KN538730.1_FG053, KN538814.1_FG049, KN538726.1_FG087, KN542121.1_FG001, KN540477.1_FG002, KN539043.1_FG001, KN538690.1_FG089, KN539202.1_FG005, KN541974.1_FG001, AMDW01037625.1_FG001, KN538883.1_FG001, KN539348.1_FG001, KN538822.1_FG015, KN541420.1_FG002, KN538726.1_FG056,
KN539575.1_FG007, AMDW01135806.1_FG001, KN541180.1_FG001, KN539239.1_FG006, KN539286.1_FG005, KN538684.1_FG208, KN539644.1_FG007, KN539294.1_FG006, KN543413.1_FG002, KN539498.1_FG013, KN539217.1_FG013, KN539274.1_FG018, KN541107.1_FG003, KN540872.1_FG001, KN539267.1_FG010, KN539371.1_FG001, KN538783.1_FG002, KN538768.1_FG055, AMDW01055006.1_FG001, KN539637.1_FG001, KN539996.1_FG003, KN538737.1_FG019, KN538712.1_FG071, KN540291.1_FG005, KN539525.1_FG005,
KN541391.1_FG001, KN540245.1_FG002, KN538733.1_FG053, KN538683.1_FG140, KN541907.1_FG002, KN538748.1_FG012, KN538890.1_FG039, KN538682.1_FG013, KN538728.1_FG031, KN539825.1_FG005, KN539991.1_FG009, KN539194.1_FG005, KN539884.1_FG008, KN539061.1_FG003, KN540538.1_FG003
